Nucleotide excision repair - Phenylobacterium montanum
KEGG pathway caul03420
Organism: Phenylobacterium montanum (Prokaryotes > Bacteria > Alphaproteobacteria > Phenylobacterium)
The steps and any description are KEGG's general ones. This genome's genes are matched to them by orthology.
Class: Genetic Information Processing > Replication and repair

Nucleotide excision repair (NER) is a mechanism to recognize and repair bulky DNA damage caused by compounds, environmental carcinogens, and exposure to UV-light. In humans hereditary defects in the NER pathway are linked to at least three diseases: xeroderma pigmentosum (XP), Cockayne syndrome (CS), and trichothiodystrophy (TTD). The repair of damaged DNA involves at least 30 polypeptides within two different sub-pathways of NER known as transcription-coupled repair (TCR-NER) and global genome repair (GGR-NER). TCR refers to the expedited repair of lesions located in the actively transcribed strand of genes by RNA polymerase II (RNAP II). In GGR-NER the first step of damage recognition involves XPC-hHR23B complex together with XPE complex (in prokaryotes, uvrAB complex). The following steps of GGR-NER and TCR-NER are similar.

Genes:
mfd (KCG34_03330): transcription-repair coupling factor [K03723; EC 5.6.2.4]
uvrA (KCG34_23595): excinuclease ABC subunit UvrA [K03701]
uvrB (KCG34_04830): excinuclease ABC subunit UvrB [K03702]
uvrC (KCG34_17640): excinuclease ABC subunit UvrC [K03703]
KCG34_04875: UvrD-helicase domain-containing protein [K03657; EC 5.6.2.4]
polA (KCG34_18145): DNA polymerase I [K02335; EC 2.7.7.7]
ligA (KCG34_04955): NAD-dependent DNA ligase LigA [K01972; EC 6.5.1.2]
